Organism: Aquilegia oxysepala
Source: MapMan bin assignment (PLAZA 5.0)

Genes assigned to this bin (1):
- Aqoxy1G04248

MapMan bin: RNA processing > organelle machinery > post-transcriptional gene expression regulation > plastidial RNA processing factor (SVR7)
Identifier: 16.11.5.9
Parent bin: RNA processing > organelle machinery > post-transcriptional gene expression regulation
